L-arginine biosynthesis in Lupinus albus

Class: Amino-acid biosynthesis. Proteins placed by automatic annotation (unreviewed entries).

Sub-pathway: N(2)-acetyl-L-ornithine from L-glutamate
Step 1 of 4: amino-acid N-acetyltransferase (EC 2.3.1.1). Genes: Lalb_Chr09g0323651 (A0A6A4PZY4), Lalb_Chr05g0213741 (A0A6A4QG25)
  L-glutamate + acetyl-CoA = N-acetyl-L-glutamate + CoA + H(+) [RHEA:24292]
Step 1 of 4: amino-acid N-acetyltransferase (EC 2.3.1.1); glutamate N-acetyltransferase (EC 2.3.1.35). Genes: Lalb_Chr06g0171031 (A0A6A4QF57)
  L-glutamate + acetyl-CoA = N-acetyl-L-glutamate + CoA + H(+) [RHEA:24292]
  N(2)-acetyl-L-ornithine + L-glutamate = N-acetyl-L-glutamate + L-ornithine [RHEA:15349]
Step 3 of 4: N-acetyl-gamma-glutamyl-phosphate reductase (EC 1.2.1.38). Genes: Lalb_Chr17g0338301 (A0A6A4P1U7)
  N-acetyl-L-glutamate 5-semialdehyde + phosphate + NADP(+) = N-acetyl-L-glutamyl 5-phosphate + NADPH + H(+) [RHEA:21588]
Step 4 of 4: acetylornithine transaminase (EC 2.6.1.11). Genes: Lalb_Chr03g0040931 (A0A6A4QT12)
  N(2)-acetyl-L-ornithine + 2-oxoglutarate = N-acetyl-L-glutamate 5-semialdehyde + L-glutamate [RHEA:18049]

Not placed at a step:
Other members. Genes: Lalb_Chr16g0378901 (A0A6A4P270), Lalb_Chr13g0297361 (A0A6A4PIV0), Lalb_Chr07g0183341 (A0A6A4Q8S9), Lalb_Chr06g0172311 (A0A6A4QFI0)
